Organism: Medicago truncatula
Source: MapMan bin assignment (PLAZA 5.0)

Genes assigned to this bin (1):
- Medtr3g086040

MapMan bin: Photosynthesis > photophosphorylation > photosystem II > repair and reassembly cycle > assembly factor (HHL1)
Identifier: 1.1.1.4.6
Parent bin: Photosynthesis > photophosphorylation > photosystem II > repair and reassembly cycle
